Protein biosynthesis > ribosome biogenesis > large ribosomal subunit (LSU) > LSU proteome > component RPL8
Prasinoderma coloniale, MapMan bin assignment (PLAZA 5.0)

Identifier: 17.1.2.1.7
Parent bin: Protein biosynthesis > ribosome biogenesis > large ribosomal subunit (LSU) > LSU proteome

Genes assigned to this bin (1):
- PRCOL_00000193
